A KEGG organism pathway
Organism: Halobacterium noricense (Prokaryotes > Archaea > Methanobacteriota > Halobacterium)
Genes are placed on KEGG's reference pathway by orthology. The organism may not use every step.

Reactions
L-Glutamate => L-Glutamyl 5-phosphate. ATP + L-Glutamate <=> ADP + L-Glutamyl 5-phosphate (R00239, EC 2.7.2.11). Catalysed by glutamate 5-kinase: proB (LT974_06105).
L-Glutamyl 5-phosphate => L-Glutamate 5-semialdehyde. L-Glutamate 5-semialdehyde + Orthophosphate + NADP+ <=> L-Glutamyl 5-phosphate + NADPH + H+ (R03313, EC 1.2.1.41). Catalysed by glutamate-5-semialdehyde dehydrogenase: LT974_06110.

This pathway is Carbapenem biosynthesis - Halobacterium noricense.
KEGG pathway hno00332
Class: Metabolism > Biosynthesis of other secondary metabolites
